Fatty acid beta-oxidation in Jiangella asiatica

Class: Lipid metabolism. Proteins placed by automatic annotation (unreviewed entries).

Member: 3-hydroxyacyl-CoA dehydrogenase (EC 1.1.1.35). Genes: E1269_28870 (A0A4R5CGT8)
  a (3S)-3-hydroxyacyl-CoA + NAD(+) = a 3-oxoacyl-CoA + NADH + H(+) [RHEA:22432]
